Organism: Sneathiella litorea. Proteins placed by automatic annotation (unreviewed entries).

Sub-pathway: FAD from FMN
Step 1 of 1: FAD synthase (EC 2.7.7.2); riboflavin kinase (EC 2.7.1.26). Genes: GQE98_01335 (A0A6L8W4W5)
  FMN + ATP + H(+) = FAD + diphosphate [RHEA:17237]
  riboflavin + ATP = FMN + ADP + H(+) [RHEA:14357]

Pathway: FAD biosynthesis (cofactor biosynthesis) in Sneathiella litorea.
